A KEGG organism pathway
Organism: Caulobacter sp. K31 (Prokaryotes > Bacteria > Alphaproteobacteria > Caulobacter)
Genes are placed on KEGG's reference pathway by orthology. The organism may not use every step.

Genes
  Caul_4604: AMP-dependent synthetase and ligase [K15868; EC 6.2.1.7]
  Caul_3247: AMP-dependent synthetase and ligase [K15868; EC 6.2.1.7]

Name of this pathway: Secondary bile acid biosynthesis - Caulobacter sp. K31
KEGG pathway cak00121
Class: Metabolism > Lipid metabolism

The secondary bile acids are derived from the primary bile acids by the enzymatic action of intestinal bacteria through the process of deconjugation and dehydroxylation. The secondary bile acids in humans include deoxycholic acid and lithocholic acid, formed from the 7alpha-dehydroxylation of cholic acid and chenodeoxycholic acid, respectively.
